Organism: Brassica oleracea
Source: MapMan bin assignment (PLAZA 5.0)

Genes assigned to this bin (4):
BolC5t30120H, BolC6t40418H, BolC8t49353H, BolC8t52027H

MapMan bin: Solute transport > primary active transport > VHP PPase family > proton-translocating pyrophosphatase (VHP1)
Identifier: 24.1.4.1
Parent bin: Solute transport > primary active transport > VHP PPase family
